# Coenzyme metabolism > FMN/FAD biosynthesis > FAD synthetase (RibF)

Organism: Zoysia japonica ssp. nagirizaki
Source: MapMan bin assignment (PLAZA 5.0)

Genes assigned to this bin (1):
- Zjn_sc00014.1.g07520.1.sm.mkhc

Identifier: 7.10.11
Parent bin: Coenzyme metabolism > FMN/FAD biosynthesis
